XMP biosynthesis via de novo pathway in Christiangramia aestuarii

Class: Purine metabolism. Proteins placed by automatic annotation (unreviewed entries).

Sub-pathway: XMP from IMP
Step 1 of 1: IMP dehydrogenase (EC 1.1.1.205). Genes: guaB (FLP08_02485, A0A7M3SXU7)
  IMP + NAD(+) + H2O = XMP + NADH + H(+) [RHEA:11708]
